Cell wall > cutin and suberin > cuticular lipid formation > alkane-forming pathway
Ostreococcus lucimarinus, MapMan bin assignment (Mercator4 X4, Ensembl Plants 39)

Identifier: 21.9.1.7
Parent bin: Cell wall > cutin and suberin > cuticular lipid formation
Child terms with annotated genes: Cell wall > cutin and suberin > cuticular lipid formation > alkane-forming pathway > CER1-CER3 alkane-forming complex (2)

Cell wall > cutin and suberin > cuticular lipid formation > alkane-forming pathway > CER1-CER3 alkane-forming complex (2):
OSTLU_26403, OSTLU_9095
